A KEGG organism pathway
Organism: Serratia sarumanii (Prokaryotes > Bacteria > Enterobacteria > Serratia)
Projected from a reference pathway through KEGG orthologs, so not all of it need apply to this organism.
Only part of this genome's gene assignments is listed here.

Reaction sequence 1
1. L-Arginine => N2-Succinyl-L-arginine. Succinyl-CoA + L-Arginine <=> CoA + N2-Succinyl-L-arginine (R00832, EC 2.3.1.109). Catalysed by arginine N-succinyltransferase: astA (SSARUM_002775).
2. N2-Succinyl-L-arginine => N2-Succinyl-L-ornithine. N2-Succinyl-L-arginine + 2 H2O <=> N2-Succinyl-L-ornithine + CO2 + 2 Ammonia (R04189, EC 3.5.3.23). Catalysed by succinylarginine dihydrolase: astB (SSARUM_002773).
3. N2-Succinyl-L-ornithine => N-Succinyl-L-glutamate 5-semialdehyde. N2-Succinyl-L-ornithine + 2-Oxoglutarate <=> N-Succinyl-L-glutamate 5-semialdehyde + L-Glutamate (R04217, EC 2.6.1.81). Catalysed by succinylornithine aminotransferase: SSARUM_002776.
4. N-Succinyl-L-glutamate 5-semialdehyde => N-Succinyl-L-glutamate. N-Succinyl-L-glutamate 5-semialdehyde + NAD+ + H2O <=> N-Succinyl-L-glutamate + NADH + H+ (R05049, EC 1.2.1.71). Catalysed by succinylglutamic semialdehyde dehydrogenase: astD (SSARUM_002774).
5. N-Succinyl-L-glutamate => L-Glutamate. N-Succinyl-L-glutamate + H2O <=> L-Glutamate + Succinate (R00411, EC 3.5.1.96). Catalysed by succinylglutamate desuccinylase: astE (SSARUM_002772).

Reaction sequence 2
1. L-Arginine => Agmatine. L-Arginine <=> Agmatine + CO2 (R00566, EC 4.1.1.19). Catalysed by arginine decarboxylase: speA (SSARUM_003973).
2. Agmatine => Putrescine. Agmatine + H2O <=> Putrescine + Urea (R01157, EC 3.5.3.11). Catalysed by agmatinase: speB (SSARUM_003972).
3. New starting compound: S-Adenosyl-L-methionine => S-Adenosylmethioninamine. S-Adenosyl-L-methionine + H+ <=> S-Adenosylmethioninamine + CO2 (R00178, EC 4.1.1.50). Catalysed by S-adenosylmethionine decarboxylase: speD (SSARUM_004003).
4. S-Adenosylmethioninamine + Putrescine => Spermidine. S-Adenosylmethioninamine + Putrescine <=> 5'-Methylthioadenosine + Spermidine (R01920, EC 2.5.1.16). Catalysed by spermidine synthase: speE (SSARUM_004002).

Reaction sequence 3 (genes listed for only part of it)
1. Putrescine => gamma-L-Glutamylputrescine. ATP + L-Glutamate + Putrescine <=> ADP + Orthophosphate + gamma-L-Glutamylputrescine (R07414, EC 6.3.1.11). Catalysed by gamma-glutamylputrescine synthase: SSARUM_000501, SSARUM_001994, SSARUM_003177.
2. gamma-L-Glutamylputrescine => gamma-Glutamyl-gamma-aminobutyraldehyde. Reaction R07415.
3. gamma-Glutamyl-gamma-aminobutyraldehyde => 4-(L-gamma-Glutamylamino)butanoate. gamma-Glutamyl-gamma-aminobutyraldehyde + NAD+ + H2O <=> 4-(L-gamma-Glutamylamino)butanoate + NADH + H+ (R07417, EC 1.2.1.99). Catalysed by 4-(gamma-glutamylamino)butanal dehydrogenase: puuC (SSARUM_001991), SSARUM_002424. Alternatively: gamma-Glutamyl-gamma-aminobutyraldehyde + NADP+ + H2O <=> 4-(L-gamma-Glutamylamino)butanoate + NADPH + H+ (R07418, EC 1.2.1.99). Catalysed by 4-(gamma-glutamylamino)butanal dehydrogenase: puuC, SSARUM_002424.
4. 4-(L-gamma-Glutamylamino)butanoate => 4-Aminobutanoate. 4-(L-gamma-Glutamylamino)butanoate + H2O <=> 4-Aminobutanoate + L-Glutamate (R07419, EC 3.5.1.94). Catalysed by gamma-glutamyl-gamma-aminobutyrate hydrolase: puuD (SSARUM_001993).

Reaction sequence 4
1. L-Glutamate => L-Glutamyl 5-phosphate. ATP + L-Glutamate <=> ADP + L-Glutamyl 5-phosphate (R00239, EC 2.7.2.11). Catalysed by glutamate 5-kinase: proB (SSARUM_000849).
2. L-Glutamyl 5-phosphate => L-Glutamate 5-semialdehyde. L-Glutamate 5-semialdehyde + Orthophosphate + NADP+ <=> L-Glutamyl 5-phosphate + NADPH + H+ (R03313, EC 1.2.1.41). Catalysed by glutamate-5-semialdehyde dehydrogenase: proA (SSARUM_000850).
3. L-Glutamate 5-semialdehyde <=> (S)-1-Pyrroline-5-carboxylate. L-Glutamate 5-semialdehyde <=> (S)-1-Pyrroline-5-carboxylate + H2O (R03314). Non-enzymatic.
4. (S)-1-Pyrroline-5-carboxylate <=> L-Proline. L-Proline + NADP+ <=> (S)-1-Pyrroline-5-carboxylate + NADPH + H+ (R01251, EC 1.5.1.2). Catalysed by pyrroline-5-carboxylate reductase: proC (SSARUM_004026).

Reaction sequence 5
1. L-Proline => (S)-1-Pyrroline-5-carboxylate. L-Proline + Quinone <=> (S)-1-Pyrroline-5-carboxylate + Hydroquinone (R01253, EC 1.5.5.2). Catalysed by RHH-type transcriptional regulator, proline utilization regulon repressor / proline dehydrogenase / delta 1-pyrroline-5-carboxylate dehydrogenase: putA (SSARUM_002830).
2. (S)-1-Pyrroline-5-carboxylate <=> L-Glutamate 5-semialdehyde. L-Glutamate 5-semialdehyde <=> (S)-1-Pyrroline-5-carboxylate + H2O (R03314). Non-enzymatic.
3. L-Glutamate 5-semialdehyde => L-Glutamate. L-Glutamate 5-semialdehyde + NADP+ + H2O <=> L-Glutamate + NADPH + H+ (R13148, EC 1.2.1.88). Catalysed by RHH-type transcriptional regulator, proline utilization regulon repressor / proline dehydrogenase / delta 1-pyrroline-5-carboxylate dehydrogenase: putA.

Further reactions
  (S)-1-Pyrroline-5-carboxylate <=> L-Proline. L-Proline + NAD+ <=> (S)-1-Pyrroline-5-carboxylate + NADH + H+ (R01248, EC 1.5.1.2). Catalysed by pyrroline-5-carboxylate reductase: proC.
  L-Ornithine => Putrescine. L-Ornithine <=> Putrescine + CO2 (R00670, EC 4.1.1.17). Catalysed by ornithine decarboxylase: speF (SSARUM_000406), speF (SSARUM_004039).
  4-Guanidinobutanamide => 4-Guanidinobutanoate. 4-Guanidinobutanamide + H2O <=> 4-Guanidinobutanoate + Ammonia (R03180, EC 3.5.1.4). Catalysed by amidase: SSARUM_004582.
  4-Guanidinobutanoate <=> 4-Aminobutanoate. 4-Guanidinobutanoate + H2O <=> 4-Aminobutanoate + Urea (R01990, EC 3.5.3.7). Catalysed by guanidinobutyrase: speB (SSARUM_001557).
  Agmatine => N-Carbamoylputrescine. Agmatine + H2O <=> N-Carbamoylputrescine + Ammonia (R01416, EC 3.5.3.12). Catalysed by agmatine deiminase: SSARUM_002402.
  4-Aminobutyraldehyde => 4-Aminobutanoate. 4-Aminobutyraldehyde + NAD+ + H2O <=> 4-Aminobutanoate + NADH + H+ (R02549, EC 1.2.1.19). Catalysed by aminobutyraldehyde dehydrogenase: patD (SSARUM_003625), SSARUM_003630.
  Putrescine => N-Acetylputrescine. Acetyl-CoA + Putrescine <=> CoA + N-Acetylputrescine (R01154, EC 2.3.1.57). Catalysed by diamine N-acetyltransferase: speG (SSARUM_003510).
  Spermidine => 4-Aminobutyraldehyde. Spermidine + Oxygen + H2O <=> 1,3-Diaminopropane + 4-Aminobutyraldehyde + Hydrogen peroxide (R01914, EC 1.5.99.6). Catalysed by spermidine dehydrogenase: SSARUM_003624.
  Spermidine => 4-Aminobutyraldehyde. Spermidine + Acceptor + H2O <=> 1,3-Diaminopropane + 4-Aminobutyraldehyde + Reduced acceptor (R01915, EC 1.5.99.6). Catalysed by spermidine dehydrogenase: SSARUM_003624.
  Creatinine => N-Methylhydantoin. Creatinine + H2O <=> N-Methylhydantoin + Ammonia (R02922, EC 3.5.4.21). Catalysed by cytosine/creatinine deaminase: SSARUM_004455.
  L-Glutamate 5-semialdehyde => L-Glutamate. L-Glutamate 5-semialdehyde + NAD+ + H2O <=> L-Glutamate + NADH + H+ (R00245, EC 1.2.1.88). Catalysed by RHH-type transcriptional regulator, proline utilization regulon repressor / proline dehydrogenase / delta 1-pyrroline-5-carboxylate dehydrogenase: putA.
  (S)-1-Pyrroline-5-carboxylate => L-Glutamate. (S)-1-Pyrroline-5-carboxylate + NAD+ + 2 H2O <=> L-Glutamate + NADH + H+ (R00707, EC 1.2.1.88). Catalysed by RHH-type transcriptional regulator, proline utilization regulon repressor / proline dehydrogenase / delta 1-pyrroline-5-carboxylate dehydrogenase: putA.
  L-1-Pyrroline-3-hydroxy-5-carboxylate => Hydroxyproline. Hydroxyproline + NAD+ <=> L-1-Pyrroline-3-hydroxy-5-carboxylate + NADH + H+ (R03291, EC 1.5.1.2). Catalysed by pyrroline-5-carboxylate reductase: proC.
  L-1-Pyrroline-3-hydroxy-5-carboxylate => Hydroxyproline. Hydroxyproline + NADP+ <=> L-1-Pyrroline-3-hydroxy-5-carboxylate + NADPH + H+ (R03293, EC 1.5.1.2). Catalysed by pyrroline-5-carboxylate reductase: proC.
  L-4-Hydroxyglutamate semialdehyde => L-erythro-4-Hydroxyglutamate. L-erythro-4-Hydroxyglutamate + NADH + H+ <=> L-4-Hydroxyglutamate semialdehyde + NAD+ + H2O (R05051, EC 1.2.1.88). Catalysed by RHH-type transcriptional regulator, proline utilization regulon repressor / proline dehydrogenase / delta 1-pyrroline-5-carboxylate dehydrogenase: putA.
  L-erythro-4-Hydroxyglutamate => (4R)-4-Hydroxy-2-oxoglutarate. L-erythro-4-Hydroxyglutamate + 2-Oxoglutarate <=> (4R)-4-Hydroxy-2-oxoglutarate + L-Glutamate (R05052, EC 2.6.1.1). Catalysed by aspartate aminotransferase: SSARUM_001681.
  L-1-Pyrroline-3-hydroxy-5-carboxylate => L-erythro-4-Hydroxyglutamate. L-1-Pyrroline-3-hydroxy-5-carboxylate + NAD+ + 2 H2O <=> L-erythro-4-Hydroxyglutamate + NADH + H+ (R04444, EC 1.2.1.88). Catalysed by RHH-type transcriptional regulator, proline utilization regulon repressor / proline dehydrogenase / delta 1-pyrroline-5-carboxylate dehydrogenase: putA.
  L-1-Pyrroline-3-hydroxy-5-carboxylate => L-erythro-4-Hydroxyglutamate. L-1-Pyrroline-3-hydroxy-5-carboxylate + NADP+ + 2 H2O <=> L-erythro-4-Hydroxyglutamate + NADPH + H+ (R04445, EC 1.2.1.88). Catalysed by RHH-type transcriptional regulator, proline utilization regulon repressor / proline dehydrogenase / delta 1-pyrroline-5-carboxylate dehydrogenase: putA.
  Peptide => L-Proline. Peptide + H2O <=> L-Proline + Peptide (R00135, EC 3.4.11.5). Catalysed by proline iminopeptidase: pip (SSARUM_001873).

The pathway described above: Arginine and proline metabolism - Serratia sarumanii
KEGG pathway ssar00330
Class: Metabolism > Amino acid metabolism

Modules complete in this genome
  Polyamine biosynthesis, arginine => agmatine => putrescine => spermidine (M00133)
  GABA biosynthesis, prokaryotes, putrescine => GABA (M00136)
  Proline biosynthesis, glutamate => proline (M00015)
  Arginine succinyltransferase pathway, arginine => glutamate (M00879)
  Proline degradation, proline => glutamate (M00970)
